Multi-process regulation > circadian clock system > evening element regulation > transcriptional co-activator (LNK)
Secale cereale, MapMan bin assignment (PLAZA 5.0)

Identifier: 27.1.6.1
Parent bin: Multi-process regulation > circadian clock system > evening element regulation

Genes assigned to this bin (2):
- GWHGASIY014854
- GWHGASIY019601
